LPS lipid A biosynthesis in Streptococcus salivarius K12

Class: Bacterial outer membrane biogenesis. Proteins placed by automatic annotation (unreviewed entries).

Member: glucosamine-1-phosphate N-acetyltransferase (EC 2.3.1.157); UDP-N-acetylglucosamine diphosphorylase (EC 2.7.7.23). Genes: glmU (RSSL_01663, J7TX39)
  alpha-D-glucosamine 1-phosphate + acetyl-CoA = N-acetyl-alpha-D-glucosamine 1-phosphate + CoA + H(+) [RHEA:13725]
  N-acetyl-alpha-D-glucosamine 1-phosphate + UTP + H(+) = UDP-N-acetyl-alpha-D-glucosamine + diphosphate [RHEA:13509]
